MapMan bin: RNA processing > pre-mRNA splicing > U2-type-intron-specific major spliceosome > U5 small nuclear ribonucleoprotein particle (snRNP) > protein factor (snRNP40/U5-40kDa)
Species: Zoysia japonica ssp. nagirizaki
Database: MapMan bin assignment (PLAZA 5.0)
Identifier: 16.2.1.4.3
Parent bin: RNA processing > pre-mRNA splicing > U2-type-intron-specific major spliceosome > U5 small nuclear ribonucleoprotein particle (snRNP)

Genes assigned to this bin (2):
- Zjn_sc00008.1.g03700.1.am.mk
- Zjn_sc00069.1.g00120.1.sm.mkhc
